L-valine biosynthesis in Pseudochelatococcus contaminans

Class: Amino-acid biosynthesis. Proteins placed by automatic annotation (unreviewed entries).

Sub-pathway: L-valine from pyruvate
Step 1 of 4: acetolactate synthase (EC 2.2.1.6). Genes: FHS81_002269 (A0A7W5Z4R5), FHS81_002270 (A0A7W5Z5P4)
  2 pyruvate + H(+) = (2S)-2-acetolactate + CO2 [RHEA:25249]
Step 2 of 4: ketol-acid reductoisomerase (NADP(+)) (EC 1.1.1.86); ketol-acid reductoisomerase [NAD(P)(+)] (EC 1.1.1.383). Genes: ilvC (FHS81_002267, A0A7W6EHH9)
  (2R)-2,3-dihydroxy-3-methylbutanoate + NADP(+) = (2S)-2-acetolactate + NADPH + H(+) [RHEA:22068]
  (2R,3R)-2,3-dihydroxy-3-methylpentanoate + NADP(+) = (S)-2-ethyl-2-hydroxy-3-oxobutanoate + NADPH + H(+) [RHEA:13493]
Step 3 of 4: dihydroxy-acid dehydratase (EC 4.2.1.9). Genes: ilvD (FHS81_002261, A0A7W5Z5D8)
  (2R)-2,3-dihydroxy-3-methylbutanoate = 3-methyl-2-oxobutanoate + H2O [RHEA:24809]
  (2R,3R)-2,3-dihydroxy-3-methylpentanoate = (S)-3-methyl-2-oxopentanoate + H2O [RHEA:27694]
Step 4 of 4: branched-chain-amino-acid transaminase (EC 2.6.1.42). Genes: ilvE (FHS81_001005, A0A7W5Z331)
  L-isoleucine + 2-oxoglutarate = (S)-3-methyl-2-oxopentanoate + L-glutamate [RHEA:24801]
  L-valine + 2-oxoglutarate = 3-methyl-2-oxobutanoate + L-glutamate [RHEA:24813]
  L-leucine + 2-oxoglutarate = 4-methyl-2-oxopentanoate + L-glutamate [RHEA:18321]
